Pathway: Sulfoquinovose metabolism - Bremia lactucae (lettuce downy mildew)
KEGG pathway blac00566
Organism: Bremia lactucae (lettuce downy mildew) (Eukaryotes > Protists > Stramenopiles > Oomycetes)
Genes are placed on KEGG's reference pathway by orthology. The organism may not use every step.
Only part of this genome's gene assignments is listed here.

Reactions
- (2R)-3-Sulfolactate <=> 3-Sulfopyruvate. (2R)-3-Sulfolactate + NAD+ <=> 3-Sulfopyruvate + NADH + H+ (R07136, EC 1.1.1.37). Catalysed by malate dehydrogenase: CCR75_003830 (94347594); malate dehydrogenase: CCR75_009452 (94353162).
